One subsystem of EMBL GEMs Bacillus badius SGD V 25, a genome-scale metabolic model of Bacillus badius SGD V 25: 4 reactions and 4 genes.
The model file names no subsystems; reactions are grouped by the subsystem or pathway that their identifiers have in BiGG, VMH, KEGG or MetaCyc, so a group may be only a fragment of its pathway.

1. L-alanine dehydrogenase, EC 1.4.1.1
   L-Alanine + H2O + NAD+ → H+ + NADH + Ammonium + Pyruvate  (cytosol)
   Genes: ald [WP_063383589_1]

2. Ornithine transacetylase, EC 2.3.1.35
   N2-Acetyl-L-ornithine + L-Glutamate ⇌ N-Acetyl-L-glutamate + Ornithine  (cytosol)
   Genes: WP_063383668.1

3. Phenylacetate-CoA ligase (hydroxyphenylacetate), EC 6.2.1.-
   ATP + CoA + 4-Hydroxyphenylacetate → AMP + Diphosphate + 4 Hydroxyphenylacetyl CoA C29H42N7O18P3S  (cytosol)
   Genes: paaK [WP_063384653_1] or B1A98_RS18320 [WP_082821782_1]

4. Phenylacetate-CoA ligase (indoleacetate)
   ATP + CoA + Indole 3 acetate → AMP + Diphosphate + S-2-(indol-3-yl)acetyl-CoA  (cytosol)
   Genes: paaK [WP_063384653_1] or B1A98_RS18320 [WP_082821782_1]

Genes: ald, WP_063383668.1, paaK, B1A98_RS18320

Subsystem: Amino Acid Metabolism